Alanine and Aspartate Metabolism in Lactobacillus brantae DSM 23927
Subsystem of EMBL GEMs Lactobacillus brantae DSM 23927, a genome-scale metabolic model of Lactobacillus brantae DSM 23927. It holds 4 reactions and 4 genes.
The model file names no subsystems; reactions are grouped by the subsystem or pathway that their identifiers have in BiGG, VMH, KEGG or MetaCyc, so a group may be only a fragment of its pathway.

1. Alanine racemase, EC 5.1.1.1
   L-Alanine <-> D-Alanine  (cytosol)
   Genes: WP_057895006.1

2. L-asparaginase, EC 3.5.1.38
   L-Asparagine + H2O -> L-Aspartate + Ammonium  (cytosol)
   Genes: WP_057894901.1

3. Asparagine synthase (glutamine-hydrolysing), EC 6.3.5.4
   L-Aspartate + ATP + L-Glutamine + H2O -> AMP + L-Asparagine + L-Glutamate + H+ + Diphosphate  (cytosol)
   Genes: WP_057894305.1

4. Aspartate transaminase, EC 2.6.1.1
   2-Oxoglutarate + L-Aspartate <-> L-Glutamate + Oxaloacetate  (cytosol)
   Genes: WP_057893696.1

Genes: WP_057895006.1, WP_057894901.1, WP_057894305.1, WP_057893696.1